# O-Antigen repeat unit biosynthesis - Tessaracoccus lapidicaptus
KEGG pathway tla00542
Organism: Tessaracoccus lapidicaptus (Prokaryotes > Bacteria > Actinomycetota > Tessaracoccus)
Genes are placed on KEGG's reference pathway by orthology. The organism may not use every step.
Class: Metabolism > Glycan biosynthesis and metabolism

Genes
* wecA (TLA_TLA_00281): Decaprenyl-phosphate N-acetylglucosaminephosphotransferase [K02851; EC 2.7.8.33, 2.7.8.35]
